Organism: Salvia bowleyana
Source: MapMan bin assignment (PLAZA 5.0)

COG complex (7):
SalBow5G5604, SalBow3G4592, SalBow4G2367, SalBow5G1900, SalBow4G1488, SalBow3G2598, SalBow5G5324

DSL1 complex (5):
SalBow4G2088, SalBow5G0915, SalBow5G1222, SalBow7G0507, SalBow7G4578

MapMan bin: Vesicle trafficking > Golgi-ER retrograde trafficking > vesicle tethering
Identifier: 22.2.3
Parent bin: Vesicle trafficking > Golgi-ER retrograde trafficking
Child terms with annotated genes: Vesicle trafficking > Golgi-ER retrograde trafficking > vesicle tethering > COG tethering complex (7); Vesicle trafficking > Golgi-ER retrograde trafficking > vesicle tethering > DSL1 tethering complex (5)
